DYNLL2: predicted functional interactions
Reactome functional interaction network. Organism: Homo sapiens.

DYNLL2 has a predicted functional interaction (classifier score) with DNAL4 (0.95), DYNLT1 (0.89).